# RNA biosynthesis > organelle machinery > RNA polymerase activities > plastid-encoded RNA polymerase (PEP) complex > PEP assembly/activity regulation > regulatory factor (PRIN2)

Organism: Manihot esculenta
Source: MapMan bin assignment (MapMan store resource 540)

Genes assigned to this bin (2):
- LOC110619710 (protein PLASTID REDOX INSENSITIVE 2, chloroplastic)
- LOC110614652 (protein PLASTID REDOX INSENSITIVE 2, chloroplastic)

Identifier: 15.6.1.2.4.1
Parent bin: RNA biosynthesis > organelle machinery > RNA polymerase activities > plastid-encoded RNA polymerase (PEP) complex > PEP assembly/activity regulation
